A KEGG organism pathway
Organism: Neodiprion fabricii (Eukaryotes > Animals > Insects > Hymenoptera)
Genes are placed on KEGG's reference pathway by orthology. The organism may not use every step.

Interactions and regulation (reference wiring, genes placed by orthology)
Key: -> activation, -| inhibition, => induced expression, =| repressed expression, --- binding, -+- dissociation, ..> indirect effect, -/- lost interaction, ... state change.
124184482 [ZNF143_76] --- Hcf
124182936 [MMAB] -> Cob(II)alamin (binding/association)
Cob(II)alamin --- 124177142 [MMADHC]
Cob(II)alamin -> 124177142 [MMADHC] (binding/association)
124177142 [MMADHC] ... Cob(II)alamin

Genes
124177142: cobalamin trafficking protein CblD [K26006]
124182936: corrinoid adenosyltransferase-like isoform X1 [K00798; EC 2.5.1.17]
124184482: zinc finger protein 143-like isoform X1 [K20828]
Hcf (124183995): host cell factor 1 isoform X1 [K14966]
Prx2 (124187696): peroxiredoxin 1 [K13279; EC 1.11.1.24]

Name of this pathway: Cobalamin transport and metabolism - Neodiprion fabricii
KEGG pathway nfb04980
Class: Organismal Systems > Digestive system
